Pyruvate fermentation to lactate in Agromyces hippuratus

Class: Fermentation. Proteins placed by automatic annotation (unreviewed entries).

Sub-pathway: (S)-lactate from pyruvate
Step 1 of 1: L-lactate dehydrogenase (EC 1.1.1.27). Genes: ldh (BJY17_001615, A0A852WTI4)
  (S)-lactate + NAD(+) = pyruvate + NADH + H(+) [RHEA:23444]
